A KEGG organism pathway
Organism: Francisella philomiragia GA01-2794 (Prokaryotes > Bacteria > other Gammaproteobacteria > Francisella)
The steps and any description are KEGG's general ones. This genome's genes are matched to them by orthology.

Reactions:
- 3-Hydroxyanthranilate => Cinnavalininate. 2 3-Hydroxyanthranilate + 4 Oxygen <=> Cinnavalininate + 2 Superoxide + 2 Hydrogen peroxide + 2 H+ (R02670, EC 1.11.1.21, 1.11.1.6). Catalysed by catalase: LA55_1142; catalase-peroxidase: katG (LA55_648).
- Indolepyruvate => Indole-3-acetaldehyde. Indolepyruvate <=> Indole-3-acetaldehyde + CO2 (R01974, EC 4.1.1.74). Catalysed by indolepyruvate decarboxylase: LA55_89.
- 2-Oxoadipate => Glutaryl-CoA. 2-Oxoadipate + CoA + NAD+ <=> Glutaryl-CoA + CO2 + NADH + H+ (R01933, EC 1.2.1.-). Catalysed by dihydrolipoyl dehydrogenase: lpdA (LA55_1723); 2-oxoglutarate dehydrogenase E2 component (dihydrolipoamide succinyltransferase): sucB (LA55_1907).

This pathway is Tryptophan metabolism - Francisella philomiragia GA01-2794.
KEGG pathway fpz00380
Class: Metabolism > Amino acid metabolism
